Alpha-glycerophosphate cycle in Euroglyphus maynei

Class: Phospholipid metabolism. Proteins placed by automatic annotation (unreviewed entries).

Member: glycerol-3-phosphate dehydrogenase (NAD(+)) (EC 1.1.1.8). Genes: BLA29_008642 (A0A1Y3AQU1)
  sn-glycerol 3-phosphate + NAD(+) = dihydroxyacetone phosphate + NADH + H(+) [RHEA:11092]
